AMP biosynthesis via salvage pathway in Halapricum salinum

Class: Purine metabolism. Proteins placed by automatic annotation (unreviewed entries).

Sub-pathway: AMP from ADP
Step 1 of 1: adenylate kinase (EC 2.7.4.3). Genes: adk (DV733_13485, A0A4D6HDX8)
  AMP + ATP = 2 ADP [RHEA:12973]
